# External stimuli response > temperature > heat response > organellar chaperone (Clp-p/Clp-m)

Organism: Davidia involucrata
Source: MapMan bin assignment (PLAZA 5.0)

Genes assigned to this bin (4):
- Dinv11482
- Dinv16457
- Dinv29067
- Dinv33813

Identifier: 26.4.2.4
Parent bin: External stimuli response > temperature > heat response
